# Biosynthesis of siderophore group nonribosomal peptides - Edwardsiella hoshinae
KEGG pathway eho01053
Organism: Edwardsiella hoshinae (Prokaryotes > Bacteria > Enterobacteria > Edwardsiella)
Derived from the reference map by orthology, which does not show that the pathway is active here.
Only part of this genome's gene assignments is listed here.
Class: Metabolism > Metabolism of terpenoids and polyketides

Reactions:
- Chorismate <=> Isochorismate (R01717, EC 5.4.4.2). Catalysed by menaquinone-specific isochorismate synthase: A9798_05380.
